MapMan bin: Chromatin organisation > DNA methylation > ROS1-mediated DNA demethylation > ROS1-recruitment complex > transposon-derived factor HDP1
Species: Oryza sativa Japonica Group
Database: MapMan bin assignment (MapMan store resource 541)
Identifier: 12.5.3.2.4
Parent bin: Chromatin organisation > DNA methylation > ROS1-mediated DNA demethylation > ROS1-recruitment complex

Genes assigned to this bin (1):
- LOC4337062 (uncharacterized LOC4337062)
